Organism: Trochodendron aralioides
Source: MapMan bin assignment (PLAZA 5.0)

Component RPA1 (4):
TAR624G0651, TAR629G0759, TAR375G1100, TAR371G0671

Component RPA2 (2):
TAR626G0658, TAR383G0981

Component RPA3 (1):
TAR633G0291

MapMan bin: Cell cycle organisation > DNA replication > elongation > single-stranded-DNA binding RPA complex
Identifier: 13.2.3.5
Parent bin: Cell cycle organisation > DNA replication > elongation
Child terms with annotated genes: Cell cycle organisation > DNA replication > elongation > single-stranded-DNA binding RPA complex > component RPA1 (4); Cell cycle organisation > DNA replication > elongation > single-stranded-DNA binding RPA complex > component RPA2 (2); Cell cycle organisation > DNA replication > elongation > single-stranded-DNA binding RPA complex > component RPA3 (1)
